Pathway: Cobalamin transport and metabolism - Thalassiosira pseudonana
KEGG pathway tps04980
Organism: Thalassiosira pseudonana (Eukaryotes > Protists > Stramenopiles > Diatoms)
Projected from a reference pathway through KEGG orthologs, so not all of it need apply to this organism.
Class: Organismal Systems > Digestive system

[Interactions and regulation (reference wiring, genes placed by orthology)]
- THAPS_263198 [MMAB] activates Cob(II)alamin by binding.
- Cobamide coenzyme activates MCM1.
- Cobamide coenzyme binds THAPSDRAFT_39110 [MMAA].
- THAPSDRAFT_39110 [MMAA] binds MCM1.

[Genes]
- THAPSDRAFT_27986: predicted protein [K14617]
- THAPS_263198: predicted protein [K00798; EC 2.5.1.17]
- THAPSDRAFT_39110: hypothetical protein [K07588; EC 3.6.5.-]
- MCM1 (THAPSDRAFT_33685): probable methylmalonyl-coa mutase [K01847; EC 5.4.99.2]
- MHMT1 (THAPSDRAFT_693): 5-methyltretrahydrofolate-homocysteine s-methyltransferase [K00548; EC 2.1.1.13]
